Organism: Ruegeria halocynthiae. Proteins placed by automatic annotation (unreviewed entries).

Member: thymidylate synthase (FAD) (EC 2.1.1.148). Genes: thyX (SAMN05444358_1011210, A0A1H2URJ5)
  dUMP + (6R)-5,10-methylene-5,6,7,8-tetrahydrofolate + NADPH + H(+) = dTMP + (6S)-5,6,7,8-tetrahydrofolate + NADP(+) [RHEA:29043]

Pathway: dTTP biosynthesis (pyrimidine metabolism) in Ruegeria halocynthiae.
